A KEGG organism pathway
Organism: Alkalimarinus alittae (Prokaryotes > Bacteria > other Gammaproteobacteria > Alkalimarinus)
Projected from a reference pathway through KEGG orthologs, so not all of it need apply to this organism.

Reactions
di-trans,poly-cis-Undecaprenyl diphosphate => di-trans,poly-cis-Undecaprenyl phosphate. di-trans,poly-cis-Undecaprenyl diphosphate + H2O <=> di-trans,poly-cis-Undecaprenyl phosphate + Orthophosphate (R05627, EC 3.6.1.27). Catalysed by undecaprenyl-diphosphatase: NKI27_05155.
UDP-N-acetyl-alpha-D-glucosamine => UDP-2-acetamido-4-dehydro-2,6-dideoxyglucose. UDP-N-acetyl-alpha-D-glucosamine <=> UDP-2-acetamido-4-dehydro-2,6-dideoxyglucose + H2O (R10266, EC 4.2.1.135). Catalysed by UDP-N-acetylglucosamine 4,6-dehydratase: NKI27_13670.

The pathway described above: Teichoic acid biosynthesis - Alkalimarinus alittae
KEGG pathway alkm00552
Class: Metabolism > Glycan biosynthesis and metabolism

Teichoic acids (TAs) are a class of cell surface glycopolymers found in the cell wall of Gram-positive bacteria. They are anionic polymers consisting of glycerol phosphate (GroP) or ribitol phosphate (RboP) repeat units linked by phosphodiester bonds. There are two types of teichoic acids: wall teichoic acid (WTA), which is attached to peptidoglycan by a disaccharide linkage unit, and lipoteichoic acid (LTA), which is attached to the plasma membrane by the Glc-DAG anchor. The repat units of both WTA and LTA may further be modified by glycosyl residues and/or D-alanine esters, generating structural variations.
